XMP biosynthesis via de novo pathway in Marinobacterium halophilum

Class: Purine metabolism. Proteins placed by automatic annotation (unreviewed entries).

Sub-pathway: XMP from IMP
Step 1 of 1: IMP dehydrogenase (EC 1.1.1.205). Genes: guaB (CLV44_10464, A0A2P8F159)
  IMP + NAD(+) + H2O = XMP + NADH + H(+) [RHEA:11708]
